SapurV1A.0015s0210 targets (part 3 of 5)
Salix purpurea, PlantRegMap

Method: promoter scan with the factor's binding motif, no further support

Genes with the motif in their promoter, continued:
SapurV1A.0435s0050, SapurV1A.0645s0140, SapurV1A.0810s0150, SapurV1A.0270s0280, SapurV1A.0707s0070, SapurV1A.0563s0010, SapurV1A.0006s0160, SapurV1A.0110s0310, SapurV1A.0671s0090, SapurV1A.0147s0190, SapurV1A.0044s0030, SapurV1A.0378s0220, SapurV1A.1276s0040, SapurV1A.0008s1030, SapurV1A.0294s0120, SapurV1A.1254s0060, SapurV1A.0484s0200, SapurV1A.0340s0210, SapurV1A.0388s0030, SapurV1A.0798s0020, SapurV1A.0024s0090, SapurV1A.0015s0210, SapurV1A.0200s0180, SapurV1A.0180s0090, SapurV1A.0879s0040,
SapurV1A.0801s0050, SapurV1A.1428s0020, SapurV1A.0672s0200, SapurV1A.0280s0380, SapurV1A.0040s0520, SapurV1A.1334s0070, SapurV1A.1297s0010, SapurV1A.0235s0050, SapurV1A.0212s0110, SapurV1A.0633s0150, SapurV1A.0001s1740, SapurV1A.0011s0180, SapurV1A.0121s0050, SapurV1A.0424s0180, SapurV1A.0234s0040, SapurV1A.0742s0140, SapurV1A.1088s0040, SapurV1A.0622s0120, SapurV1A.0187s0090, SapurV1A.0223s0120, SapurV1A.0757s0040, SapurV1A.0529s0010, SapurV1A.0770s0160, SapurV1A.1229s0060, SapurV1A.0719s0020,
SapurV1A.0444s0080, SapurV1A.1413s0030, SapurV1A.1082s0070, SapurV1A.1401s0020, SapurV1A.0001s2680, SapurV1A.0023s0010, SapurV1A.1338s0020, SapurV1A.0163s0290, SapurV1A.0262s0330, SapurV1A.5608s0010, SapurV1A.0167s0320, SapurV1A.0077s0250, SapurV1A.4377s0010, SapurV1A.0367s0100, SapurV1A.0216s0090, SapurV1A.0322s0230, SapurV1A.0087s0280, SapurV1A.0359s0100, SapurV1A.0189s0170, SapurV1A.0018s0280, SapurV1A.0569s0070, SapurV1A.2939s0010, SapurV1A.0900s0080, SapurV1A.0308s0250, SapurV1A.0411s0270,
SapurV1A.0005s0500, SapurV1A.0490s0050, SapurV1A.1462s0010, SapurV1A.0869s0170, SapurV1A.2129s0020, SapurV1A.0476s0030, SapurV1A.0167s0110, SapurV1A.0176s0220, SapurV1A.0527s0160, SapurV1A.0237s0270, SapurV1A.0810s0060, SapurV1A.0003s0720, SapurV1A.0185s0010, SapurV1A.0936s0020, SapurV1A.0736s0020, SapurV1A.3088s0010, SapurV1A.0215s0290, SapurV1A.0317s0390, SapurV1A.0295s0470, SapurV1A.0363s0240, SapurV1A.1345s0010, SapurV1A.2341s0010, SapurV1A.0211s0040, SapurV1A.0029s0160, SapurV1A.2732s0010,
SapurV1A.0227s0200, SapurV1A.2199s0030, SapurV1A.0280s0250, SapurV1A.0077s0020, SapurV1A.1756s0040, SapurV1A.0311s0250, SapurV1A.0029s0370, SapurV1A.1121s0030, SapurV1A.2022s0030, SapurV1A.0062s0070, SapurV1A.3396s0010, SapurV1A.1242s0050, SapurV1A.1199s0010, SapurV1A.2395s0010, SapurV1A.0543s0080, SapurV1A.1923s0050, SapurV1A.0809s0080, SapurV1A.0283s0250, SapurV1A.0826s0080, SapurV1A.1337s0040, SapurV1A.0945s0070, SapurV1A.2259s0020, SapurV1A.0154s0140, SapurV1A.0347s0240, SapurV1A.0237s0280,
SapurV1A.1040s0030, SapurV1A.2497s0030, SapurV1A.1133s0030, SapurV1A.0570s0050, SapurV1A.0568s0030, SapurV1A.0027s0980, SapurV1A.0775s0020, SapurV1A.0062s0260, SapurV1A.2418s0010, SapurV1A.3170s0020, SapurV1A.0281s0170, SapurV1A.0158s0410, SapurV1A.0559s0180, SapurV1A.0758s0120, SapurV1A.0633s0300, SapurV1A.1233s0080, SapurV1A.1495s0040, SapurV1A.1415s0040, SapurV1A.1354s0030, SapurV1A.0724s0090, SapurV1A.0056s0670, SapurV1A.0150s0090, SapurV1A.1160s0080, SapurV1A.1083s0030, SapurV1A.0118s0190,
SapurV1A.0809s0120, SapurV1A.0314s0070, SapurV1A.1114s0100, SapurV1A.1044s0090, SapurV1A.0855s0030, SapurV1A.0001s2270, SapurV1A.0482s0030, SapurV1A.0079s0570, SapurV1A.0043s0910, SapurV1A.0504s0080, SapurV1A.2735s0010, SapurV1A.0410s0140, SapurV1A.0050s0680, SapurV1A.0521s0100, SapurV1A.0160s0010, SapurV1A.0020s0130, SapurV1A.0615s0030, SapurV1A.0190s0140, SapurV1A.0252s0420, SapurV1A.0684s0030, SapurV1A.1658s0030, SapurV1A.0504s0010, SapurV1A.0603s0160, SapurV1A.0130s0050, SapurV1A.0044s0270,
SapurV1A.0633s0310, SapurV1A.0166s0130, SapurV1A.0429s0290, SapurV1A.0203s0070, SapurV1A.0030s0200, SapurV1A.0156s0160, SapurV1A.0032s0440, SapurV1A.0397s0040, SapurV1A.1944s0040, SapurV1A.0076s0050, SapurV1A.0864s0070, SapurV1A.0233s0320, SapurV1A.0120s0080, SapurV1A.0033s0220, SapurV1A.0199s0060, SapurV1A.0030s0280, SapurV1A.0731s0130, SapurV1A.0117s0380, SapurV1A.0176s0530, SapurV1A.0074s0230, SapurV1A.0213s0090, SapurV1A.0452s0080, SapurV1A.0664s0080, SapurV1A.0609s0120, SapurV1A.0004s0110,
SapurV1A.0071s0330, SapurV1A.0310s0090, SapurV1A.0456s0110, SapurV1A.0077s0410, SapurV1A.1059s0060, SapurV1A.0013s0750, SapurV1A.0124s0570, SapurV1A.0204s0170, SapurV1A.1032s0080, SapurV1A.0237s0330, SapurV1A.0039s0190, SapurV1A.1438s0060, SapurV1A.1081s0110, SapurV1A.0274s0050, SapurV1A.0381s0220, SapurV1A.0007s0480, SapurV1A.0998s0060, SapurV1A.0486s0130, SapurV1A.0214s0030, SapurV1A.0836s0080, SapurV1A.0004s1050, SapurV1A.1179s0060, SapurV1A.1065s0060, SapurV1A.0578s0140, SapurV1A.1577s0060,
SapurV1A.0041s0100, SapurV1A.0041s0120, SapurV1A.0691s0040, SapurV1A.1010s0030, SapurV1A.1597s0030, SapurV1A.0243s0460, SapurV1A.0418s0350, SapurV1A.0250s0330, SapurV1A.0019s0920, SapurV1A.0403s0280, SapurV1A.0838s0030, SapurV1A.0894s0090, SapurV1A.0637s0170, SapurV1A.1531s0080, SapurV1A.0105s0170, SapurV1A.0168s0060, SapurV1A.0083s0130, SapurV1A.0964s0050, SapurV1A.0036s1260, SapurV1A.0285s0020, SapurV1A.1719s0020, SapurV1A.1790s0050, SapurV1A.0033s0600, SapurV1A.0091s0320, SapurV1A.0618s0100,
SapurV1A.0415s0210, SapurV1A.0327s0120, SapurV1A.0325s0230, SapurV1A.0014s0560, SapurV1A.0283s0120, SapurV1A.2919s0040, SapurV1A.0147s0520, SapurV1A.1037s0030, SapurV1A.0273s0140, SapurV1A.0054s0040, SapurV1A.0059s0420, SapurV1A.0291s0090, SapurV1A.2369s0040, SapurV1A.0222s0110, SapurV1A.1274s0030, SapurV1A.0048s0080, SapurV1A.0538s0180, SapurV1A.0695s0010, SapurV1A.3189s0010, SapurV1A.1962s0040, SapurV1A.3017s0020, SapurV1A.0698s0070, SapurV1A.0890s0050, SapurV1A.0053s0310, SapurV1A.0971s0100,
SapurV1A.1094s0020, SapurV1A.0521s0140, SapurV1A.0592s0070, SapurV1A.0170s0020, SapurV1A.0176s0360, SapurV1A.2304s0030, SapurV1A.1480s0030, SapurV1A.0552s0030, SapurV1A.0994s0070, SapurV1A.1325s0040, SapurV1A.0017s1120, SapurV1A.0759s0170, SapurV1A.0086s0270, SapurV1A.0043s0100, SapurV1A.2902s0010, SapurV1A.1253s0100, SapurV1A.0750s0080, SapurV1A.0196s0050, SapurV1A.0012s0590, SapurV1A.0893s0100, SapurV1A.0453s0270, SapurV1A.0167s0120, SapurV1A.0115s0450, SapurV1A.0019s0630, SapurV1A.0089s0330,
SapurV1A.0092s0290, SapurV1A.0253s0070, SapurV1A.0165s0140, SapurV1A.0025s0250, SapurV1A.0899s0140, SapurV1A.0086s0560, SapurV1A.0051s0700, SapurV1A.1081s0080, SapurV1A.0579s0090, SapurV1A.0185s0240, SapurV1A.0048s0670, SapurV1A.0451s0240, SapurV1A.1330s0030, SapurV1A.0424s0260, SapurV1A.3538s0020, SapurV1A.1179s0030, SapurV1A.1340s0020, SapurV1A.0025s0840, SapurV1A.0331s0100, SapurV1A.0035s0200, SapurV1A.0010s1260, SapurV1A.0711s0060, SapurV1A.0164s0280, SapurV1A.0762s0030, SapurV1A.1419s0050,
SapurV1A.1023s0020, SapurV1A.0820s0040, SapurV1A.0539s0110, SapurV1A.0043s0560, SapurV1A.1820s0050, SapurV1A.0151s0420, SapurV1A.0920s0150, SapurV1A.0080s0050, SapurV1A.0798s0110, SapurV1A.0576s0080, SapurV1A.0033s0760, SapurV1A.0052s0180, SapurV1A.0298s0090, SapurV1A.1229s0030, SapurV1A.2271s0010, SapurV1A.0044s0020, SapurV1A.0980s0080, SapurV1A.0082s0260, SapurV1A.3318s0020, SapurV1A.1187s0080, SapurV1A.0549s0120, SapurV1A.1170s0040, SapurV1A.0004s0660, SapurV1A.0115s0460, SapurV1A.0206s0390,
SapurV1A.0111s0240, SapurV1A.0468s0140, SapurV1A.0029s0660, SapurV1A.0675s0100, SapurV1A.0331s0140, SapurV1A.0280s0340, SapurV1A.0341s0040, SapurV1A.0411s0330, SapurV1A.0049s0400, SapurV1A.0175s0200, SapurV1A.0065s0180, SapurV1A.0736s0100, SapurV1A.1107s0060, SapurV1A.0893s0110, SapurV1A.0412s0150, SapurV1A.0116s0270, SapurV1A.0351s0200, SapurV1A.0450s0180, SapurV1A.0033s0190, SapurV1A.0122s0170, SapurV1A.0532s0210, SapurV1A.0220s0260, SapurV1A.0452s0160, SapurV1A.0160s0180, SapurV1A.1150s0150,
SapurV1A.0011s0770, SapurV1A.0268s0360, SapurV1A.0971s0150, SapurV1A.0002s0490, SapurV1A.1436s0100, SapurV1A.1657s0020, SapurV1A.0839s0060, SapurV1A.4358s0010, SapurV1A.0561s0190, SapurV1A.0523s0250, SapurV1A.2544s0010, SapurV1A.0017s0710, SapurV1A.0761s0080, SapurV1A.0420s0180, SapurV1A.4404s0010, SapurV1A.0064s0270, SapurV1A.0550s0160, SapurV1A.0214s0150, SapurV1A.0009s1190, SapurV1A.1375s0040, SapurV1A.0826s0070, SapurV1A.0406s0250, SapurV1A.0062s0170, SapurV1A.1032s0100, SapurV1A.0672s0140,
SapurV1A.2555s0010, SapurV1A.1544s0010, SapurV1A.0215s0010, SapurV1A.0685s0200, SapurV1A.0290s0240, SapurV1A.0085s0390, SapurV1A.0808s0060, SapurV1A.0213s0280, SapurV1A.0004s0100, SapurV1A.0798s0190, SapurV1A.0352s0270, SapurV1A.0144s0210, SapurV1A.1008s0040, SapurV1A.0122s0630, SapurV1A.0663s0090, SapurV1A.1764s0010, SapurV1A.0340s0080, SapurV1A.0507s0200, SapurV1A.2413s0010, SapurV1A.0860s0140, SapurV1A.1062s0010, SapurV1A.0975s0060, SapurV1A.0293s0070, SapurV1A.0035s0130, SapurV1A.0601s0060,
SapurV1A.0137s0030, SapurV1A.0044s0700, SapurV1A.1197s0170, SapurV1A.0008s0950, SapurV1A.0249s0220, SapurV1A.0077s0290, SapurV1A.0485s0100, SapurV1A.0298s0330, SapurV1A.0126s0380, SapurV1A.0050s0360, SapurV1A.0594s0080, SapurV1A.2197s0010, SapurV1A.0004s0180, SapurV1A.0356s0330, SapurV1A.0047s0750, SapurV1A.1347s0010, SapurV1A.0080s0180, SapurV1A.0861s0130, SapurV1A.3967s0010, SapurV1A.0893s0050, SapurV1A.0080s0140, SapurV1A.0415s0070, SapurV1A.0490s0170, SapurV1A.0410s0210, SapurV1A.0507s0040,
SapurV1A.0511s0160, SapurV1A.0454s0010, SapurV1A.0078s0020, SapurV1A.0292s0030, SapurV1A.0292s0170, SapurV1A.1151s0050, SapurV1A.1603s0060, SapurV1A.1274s0070, SapurV1A.1365s0110, SapurV1A.0395s0080, SapurV1A.0743s0040, SapurV1A.0062s0220, SapurV1A.2345s0030, SapurV1A.0428s0140, SapurV1A.2198s0010, SapurV1A.0452s0030, SapurV1A.0122s0040, SapurV1A.1128s0140, SapurV1A.0349s0120, SapurV1A.0231s0380, SapurV1A.3753s0040, SapurV1A.0428s0050, SapurV1A.1562s0090, SapurV1A.0133s0080, SapurV1A.1480s0080,
SapurV1A.0039s0160, SapurV1A.0008s0210, SapurV1A.1562s0060, SapurV1A.1486s0120, SapurV1A.0029s0830, SapurV1A.0215s0200, SapurV1A.2575s0010, SapurV1A.0147s0450, SapurV1A.0085s0010, SapurV1A.0616s0010, SapurV1A.0019s1010, SapurV1A.0018s0880, SapurV1A.0199s0260, SapurV1A.1134s0080, SapurV1A.0115s0070, SapurV1A.2466s0010, SapurV1A.1357s0050, SapurV1A.0018s0780, SapurV1A.0042s0670, SapurV1A.0806s0230, SapurV1A.0205s0350, SapurV1A.0262s0080, SapurV1A.0072s0510, SapurV1A.0268s0070, SapurV1A.0010s0760,
SapurV1A.0703s0220, SapurV1A.0129s0210, SapurV1A.0143s0060, SapurV1A.1546s0040, SapurV1A.0387s0200, SapurV1A.1531s0040, SapurV1A.0751s0120, SapurV1A.0288s0130, SapurV1A.0596s0120, SapurV1A.0017s0330, SapurV1A.0293s0080, SapurV1A.0199s0010, SapurV1A.2090s0010, SapurV1A.0027s0050, SapurV1A.0249s0160, SapurV1A.0090s0130, SapurV1A.2629s0030, SapurV1A.1125s0040, SapurV1A.0140s0390, SapurV1A.0634s0110, SapurV1A.0031s0420, SapurV1A.1939s0040, SapurV1A.2329s0010, SapurV1A.0180s0380, SapurV1A.2655s0020,
SapurV1A.0356s0070, SapurV1A.0360s0230, SapurV1A.0236s0430, SapurV1A.0046s0370, SapurV1A.0047s0130, SapurV1A.0881s0070, SapurV1A.0262s0150, SapurV1A.0362s0030, SapurV1A.0511s0110, SapurV1A.0080s0160, SapurV1A.0808s0030, SapurV1A.2195s0010, SapurV1A.0084s0580, SapurV1A.0359s0240, SapurV1A.0074s0300, SapurV1A.1469s0080, SapurV1A.1560s0030, SapurV1A.2088s0010, SapurV1A.0034s0670, SapurV1A.1821s0030, SapurV1A.0094s0460, SapurV1A.0093s0090, SapurV1A.0575s0150, SapurV1A.0034s0790, SapurV1A.0397s0100,
SapurV1A.1447s0080, SapurV1A.0034s0690, SapurV1A.0766s0150, SapurV1A.0310s0160, SapurV1A.1305s0040, SapurV1A.0043s0050, SapurV1A.0001s1420, SapurV1A.1914s0010, SapurV1A.0137s0170, SapurV1A.0165s0150, SapurV1A.0194s0080, SapurV1A.0058s0090, SapurV1A.0069s0260, SapurV1A.0015s0690, SapurV1A.0587s0260, SapurV1A.0531s0200, SapurV1A.1402s0020, SapurV1A.2952s0010, SapurV1A.1349s0050, SapurV1A.0248s0320, SapurV1A.1797s0020, SapurV1A.0311s0010, SapurV1A.1880s0020, SapurV1A.0795s0040, SapurV1A.1588s0050,
SapurV1A.0051s0500, SapurV1A.0105s0140, SapurV1A.0072s0220, SapurV1A.0592s0120, SapurV1A.1589s0020, SapurV1A.0163s0330, SapurV1A.0796s0140, SapurV1A.0492s0120, SapurV1A.0395s0180, SapurV1A.0004s1160, SapurV1A.1422s0060, SapurV1A.2493s0020, SapurV1A.0138s0020, SapurV1A.0537s0130, SapurV1A.2332s0020, SapurV1A.1342s0060, SapurV1A.0222s0260, SapurV1A.0548s0050, SapurV1A.0905s0080, SapurV1A.0382s0260, SapurV1A.3614s0010, SapurV1A.0062s0410, SapurV1A.0324s0080, SapurV1A.0027s0240, SapurV1A.1328s0070,
SapurV1A.1037s0020, SapurV1A.1238s0010, SapurV1A.1290s0100, SapurV1A.1579s0040, SapurV1A.0094s0450, SapurV1A.0052s0810, SapurV1A.0976s0010, SapurV1A.0050s0250, SapurV1A.1472s0090, SapurV1A.0014s1220, SapurV1A.4005s0010, SapurV1A.2286s0030, SapurV1A.0574s0130, SapurV1A.1001s0050, SapurV1A.2883s0010, SapurV1A.0937s0110, SapurV1A.0486s0190, SapurV1A.0431s0080, SapurV1A.0805s0060, SapurV1A.4827s0010, SapurV1A.0038s0870, SapurV1A.4624s0010, SapurV1A.0061s0060, SapurV1A.2605s0020, SapurV1A.0351s0190,
SapurV1A.0143s0190, SapurV1A.0072s0260, SapurV1A.2949s0010, SapurV1A.0867s0050, SapurV1A.0832s0090, SapurV1A.0133s0050, SapurV1A.0180s0110, SapurV1A.1483s0060, SapurV1A.0114s0550, SapurV1A.0586s0110, SapurV1A.1879s0040, SapurV1A.0174s0290, SapurV1A.0225s0170, SapurV1A.0846s0100, SapurV1A.0739s0090, SapurV1A.2168s0010, SapurV1A.0280s0330, SapurV1A.1136s0040, SapurV1A.0402s0030, SapurV1A.0561s0270, SapurV1A.0810s0100, SapurV1A.0191s0250, SapurV1A.1288s0030, SapurV1A.1680s0030, SapurV1A.1156s0170,
SapurV1A.0338s0260, SapurV1A.1155s0080, SapurV1A.0263s0220, SapurV1A.0767s0080, SapurV1A.0472s0180, SapurV1A.0533s0160, SapurV1A.1026s0080, SapurV1A.0042s0590, SapurV1A.0044s0430, SapurV1A.0150s0270, SapurV1A.0361s0090, SapurV1A.0036s0660, SapurV1A.0608s0150, SapurV1A.0810s0180, SapurV1A.0014s1000, SapurV1A.0062s0400, SapurV1A.0538s0110, SapurV1A.0088s0740, SapurV1A.0487s0060, SapurV1A.0241s0270, SapurV1A.0230s0180, SapurV1A.0747s0140, SapurV1A.0203s0290, SapurV1A.1791s0020, SapurV1A.0815s0040,
SapurV1A.1868s0010, SapurV1A.0134s0260, SapurV1A.0283s0320, SapurV1A.0023s0910, SapurV1A.6523s0010, SapurV1A.0222s0270, SapurV1A.0004s1300, SapurV1A.0014s0130, SapurV1A.0051s0420, SapurV1A.0212s0010, SapurV1A.1873s0030, SapurV1A.0554s0320, SapurV1A.0243s0380, SapurV1A.0937s0180, SapurV1A.0006s0340, SapurV1A.1361s0110, SapurV1A.0102s0120, SapurV1A.0040s0570, SapurV1A.0042s0630, SapurV1A.5963s0010, SapurV1A.0056s0070, SapurV1A.0636s0060, SapurV1A.0028s0130, SapurV1A.0081s0730, SapurV1A.0755s0060,
SapurV1A.0544s0050, SapurV1A.4007s0020, SapurV1A.0047s0530, SapurV1A.0005s0020, SapurV1A.0037s0330, SapurV1A.0122s0380, SapurV1A.0338s0330, SapurV1A.3357s0030, SapurV1A.0410s0130, SapurV1A.0093s0060, SapurV1A.0684s0080, SapurV1A.0684s0040, SapurV1A.1535s0020, SapurV1A.0380s0020, SapurV1A.0561s0250, SapurV1A.0163s0230, SapurV1A.0096s0220, SapurV1A.0477s0040, SapurV1A.0269s0020, SapurV1A.0147s0040, SapurV1A.0055s0140, SapurV1A.0180s0350, SapurV1A.0068s0210, SapurV1A.0251s0120, SapurV1A.0302s0170,
SapurV1A.0050s0280, SapurV1A.0503s0080, SapurV1A.0072s0700, SapurV1A.1252s0020, SapurV1A.1131s0040, SapurV1A.0042s0390, SapurV1A.0076s0370, SapurV1A.0214s0230, SapurV1A.0020s0340, SapurV1A.3521s0020, SapurV1A.0206s0360, SapurV1A.0158s0370, SapurV1A.0189s0250, SapurV1A.0004s0630, SapurV1A.0282s0080, SapurV1A.0043s0780, SapurV1A.0581s0060, SapurV1A.0074s0200, SapurV1A.0263s0270, SapurV1A.0049s0150, SapurV1A.0139s0140, SapurV1A.0169s0110, SapurV1A.0198s0100, SapurV1A.1870s0010, SapurV1A.0861s0060,
SapurV1A.0044s0050, SapurV1A.0025s0500, SapurV1A.1164s0060, SapurV1A.0299s0070, SapurV1A.2778s0050, SapurV1A.0017s0060, SapurV1A.0106s0290, SapurV1A.0436s0170, SapurV1A.0444s0250, SapurV1A.1786s0010, SapurV1A.0555s0040, SapurV1A.1048s0060, SapurV1A.0035s0460, SapurV1A.0048s0510, SapurV1A.0545s0100, SapurV1A.0489s0200, SapurV1A.0274s0030, SapurV1A.0117s0370, SapurV1A.1463s0030, SapurV1A.0575s0100, SapurV1A.1939s0030, SapurV1A.0196s0280, SapurV1A.0453s0210, SapurV1A.3488s0020, SapurV1A.0478s0070,
SapurV1A.0870s0130, SapurV1A.0150s0110, SapurV1A.0080s0420, SapurV1A.0327s0270, SapurV1A.1221s0060, SapurV1A.0226s0320, SapurV1A.1125s0080, SapurV1A.0574s0200, SapurV1A.0320s0070, SapurV1A.0677s0180, SapurV1A.0124s0460, SapurV1A.0076s0520, SapurV1A.0102s0020, SapurV1A.0832s0140, SapurV1A.0484s0060, SapurV1A.0760s0060, SapurV1A.0270s0270, SapurV1A.0126s0150, SapurV1A.0968s0120, SapurV1A.0043s0110, SapurV1A.0305s0150, SapurV1A.0841s0110, SapurV1A.0174s0150, SapurV1A.1022s0100, SapurV1A.1827s0020,
SapurV1A.0567s0070, SapurV1A.3386s0040, SapurV1A.0835s0030, SapurV1A.0574s0010, SapurV1A.1521s0040, SapurV1A.0248s0290, SapurV1A.0051s0690, SapurV1A.0575s0030, SapurV1A.5421s0010, SapurV1A.0731s0080, SapurV1A.0057s0630, SapurV1A.0097s0200, SapurV1A.1573s0020, SapurV1A.0028s0020, SapurV1A.1177s0020, SapurV1A.0266s0030, SapurV1A.0612s0150, SapurV1A.0001s1700, SapurV1A.0468s0230, SapurV1A.0870s0090, SapurV1A.0086s0130, SapurV1A.0026s0090, SapurV1A.0337s0080, SapurV1A.0206s0130, SapurV1A.0361s0040,
SapurV1A.4481s0010, SapurV1A.0793s0090, SapurV1A.0911s0080, SapurV1A.0939s0020, SapurV1A.0834s0130, SapurV1A.1384s0040, SapurV1A.1615s0060, SapurV1A.0711s0030, SapurV1A.0407s0010, SapurV1A.0068s0170, SapurV1A.0112s0220, SapurV1A.0047s0480, SapurV1A.2453s0010, SapurV1A.0155s0040, SapurV1A.0076s0060, SapurV1A.0111s0020, SapurV1A.0051s0170, SapurV1A.0110s0300, SapurV1A.0970s0090, SapurV1A.0431s0130, SapurV1A.0787s0010, SapurV1A.0303s0100, SapurV1A.0602s0030, SapurV1A.0118s0510, SapurV1A.5612s0010,
SapurV1A.0137s0160, SapurV1A.0191s0280, SapurV1A.0262s0190, SapurV1A.0163s0360, SapurV1A.0789s0060, SapurV1A.0761s0040, SapurV1A.0508s0150, SapurV1A.0016s0500, SapurV1A.0523s0050, SapurV1A.1707s0020, SapurV1A.0900s0020, SapurV1A.0004s0550, SapurV1A.0041s0560, SapurV1A.0640s0140, SapurV1A.0250s0210, SapurV1A.0597s0080, SapurV1A.0587s0090, SapurV1A.0358s0080, SapurV1A.1829s0070, SapurV1A.0822s0100, SapurV1A.0115s0090, SapurV1A.1942s0020, SapurV1A.0174s0260, SapurV1A.0423s0010, SapurV1A.2729s0010,
SapurV1A.0063s0590, SapurV1A.0237s0210, SapurV1A.0797s0140, SapurV1A.0215s0440, SapurV1A.0330s0200, SapurV1A.0035s0830, SapurV1A.0336s0070, SapurV1A.0353s0210, SapurV1A.0009s0150, SapurV1A.0422s0230, SapurV1A.3951s0020, SapurV1A.0026s0340, SapurV1A.1053s0020, SapurV1A.0351s0070, SapurV1A.0213s0310, SapurV1A.0844s0040, SapurV1A.0331s0030, SapurV1A.0237s0150, SapurV1A.0701s0100, SapurV1A.0093s0300, SapurV1A.0418s0090, SapurV1A.0096s0300, SapurV1A.1121s0050, SapurV1A.0691s0110, SapurV1A.0142s0140,
SapurV1A.0098s0480, SapurV1A.1237s0110, SapurV1A.0419s0170, SapurV1A.1016s0110, SapurV1A.1241s0120, SapurV1A.0699s0260, SapurV1A.1119s0010, SapurV1A.0346s0050, SapurV1A.0005s0800, SapurV1A.0080s0490, SapurV1A.1028s0030, SapurV1A.1376s0020, SapurV1A.0338s0310, SapurV1A.0754s0190, SapurV1A.0392s0020, SapurV1A.0913s0060, SapurV1A.2079s0020, SapurV1A.0533s0210, SapurV1A.0306s0110, SapurV1A.3544s0010, SapurV1A.0623s0040, SapurV1A.0039s0720, SapurV1A.0900s0060, SapurV1A.2473s0010, SapurV1A.0111s0400,
SapurV1A.0141s0230, SapurV1A.3023s0030, SapurV1A.0676s0080, SapurV1A.0488s0050, SapurV1A.0046s0380, SapurV1A.0154s0020, SapurV1A.0081s0420, SapurV1A.0545s0010, SapurV1A.0502s0030, SapurV1A.0462s0130, SapurV1A.1457s0040, SapurV1A.0199s0030, SapurV1A.1896s0010, SapurV1A.0002s1120, SapurV1A.2906s0010, SapurV1A.0025s0360, SapurV1A.1326s0060, SapurV1A.1449s0030, SapurV1A.0223s0020, SapurV1A.0276s0050, SapurV1A.0736s0160, SapurV1A.4408s0010, SapurV1A.0454s0090, SapurV1A.0029s0150, SapurV1A.0592s0050,
SapurV1A.0354s0350, SapurV1A.1554s0030, SapurV1A.0090s0100, SapurV1A.0424s0170, SapurV1A.0465s0290, SapurV1A.0761s0160, SapurV1A.0290s0090, SapurV1A.0632s0210, SapurV1A.1124s0100, SapurV1A.0563s0050, SapurV1A.0834s0170, SapurV1A.0476s0040, SapurV1A.0004s0590, SapurV1A.0295s0080, SapurV1A.0640s0090, SapurV1A.0027s0740, SapurV1A.0234s0020, SapurV1A.0448s0040, SapurV1A.0662s0020, SapurV1A.4074s0020, SapurV1A.0281s0140, SapurV1A.0222s0400, SapurV1A.0006s0230, SapurV1A.0001s0910, SapurV1A.4879s0010,
SapurV1A.1080s0030, SapurV1A.0015s0530, SapurV1A.0921s0030, SapurV1A.1134s0010, SapurV1A.0039s0680, SapurV1A.0548s0020, SapurV1A.0276s0150, SapurV1A.1480s0020, SapurV1A.1636s0010, SapurV1A.0340s0120, SapurV1A.0593s0190, SapurV1A.1686s0010, SapurV1A.2756s0030, SapurV1A.2834s0010, SapurV1A.0044s0590, SapurV1A.0630s0140, SapurV1A.0264s0350, SapurV1A.1414s0070, SapurV1A.0483s0100, SapurV1A.0494s0210, SapurV1A.0091s0140, SapurV1A.0632s0090, SapurV1A.0092s0100, SapurV1A.0511s0050, SapurV1A.0472s0230,
SapurV1A.0351s0110, SapurV1A.0063s0260, SapurV1A.0307s0070, SapurV1A.0099s0040, SapurV1A.0159s0150, SapurV1A.0677s0120, SapurV1A.0384s0160, SapurV1A.0536s0040, SapurV1A.0042s0010, SapurV1A.0043s0590, SapurV1A.1168s0050, SapurV1A.0140s0340, SapurV1A.2283s0010, SapurV1A.0058s0350, SapurV1A.0053s0140, SapurV1A.0197s0250, SapurV1A.0055s0270, SapurV1A.0187s0120, SapurV1A.2356s0040, SapurV1A.8065s0010, SapurV1A.1496s0120, SapurV1A.2704s0010, SapurV1A.1099s0040, SapurV1A.0703s0120, SapurV1A.0539s0120,
SapurV1A.2770s0020, SapurV1A.0324s0050, SapurV1A.0135s0070, SapurV1A.0242s0170, SapurV1A.1905s0010, SapurV1A.0762s0130, SapurV1A.0532s0200, SapurV1A.0449s0040, SapurV1A.0271s0110, SapurV1A.3536s0020, SapurV1A.1290s0150, SapurV1A.0185s0020, SapurV1A.0084s0430, SapurV1A.0136s0040, SapurV1A.0094s0230, SapurV1A.0133s0410, SapurV1A.0209s0320, SapurV1A.0364s0060, SapurV1A.0067s0240, SapurV1A.1055s0060, SapurV1A.2123s0040, SapurV1A.0311s0020, SapurV1A.0333s0070, SapurV1A.0487s0160, SapurV1A.0001s0320,
SapurV1A.0288s0250, SapurV1A.0020s0030, SapurV1A.1631s0020, SapurV1A.0059s0570, SapurV1A.0114s0170, SapurV1A.0001s1160, SapurV1A.0829s0040, SapurV1A.0117s0440, SapurV1A.0583s0100, SapurV1A.1646s0020, SapurV1A.0458s0070, SapurV1A.0325s0020, SapurV1A.0566s0150, SapurV1A.1572s0050, SapurV1A.0066s0600, SapurV1A.0973s0020, SapurV1A.0245s0020, SapurV1A.0918s0200, SapurV1A.0210s0240, SapurV1A.0108s0280, SapurV1A.0133s0140, SapurV1A.0637s0010, SapurV1A.0596s0020, SapurV1A.0123s0040, SapurV1A.0085s0220,
SapurV1A.1545s0070, SapurV1A.0300s0070, SapurV1A.0001s0170, SapurV1A.0208s0010, SapurV1A.0028s0060, SapurV1A.0230s0020, SapurV1A.1723s0050, SapurV1A.1873s0040, SapurV1A.0079s0130, SapurV1A.0494s0180, SapurV1A.0070s0460, SapurV1A.0153s0510, SapurV1A.0057s0460, SapurV1A.0567s0030, SapurV1A.0261s0110, SapurV1A.0089s0700, SapurV1A.0210s0200, SapurV1A.0170s0100, SapurV1A.0167s0230, SapurV1A.0014s1010, SapurV1A.0421s0070, SapurV1A.0012s0240, SapurV1A.0016s0050, SapurV1A.0368s0280, SapurV1A.0856s0090,
SapurV1A.1696s0030, SapurV1A.0061s0640, SapurV1A.0176s0180, SapurV1A.1391s0090, SapurV1A.0114s0040, SapurV1A.0484s0160, SapurV1A.0135s0420, SapurV1A.0003s0770, SapurV1A.0090s0840, SapurV1A.1283s0010, SapurV1A.0006s1160, SapurV1A.1221s0030, SapurV1A.4167s0010, SapurV1A.0206s0220, SapurV1A.0046s0210, SapurV1A.0084s0590, SapurV1A.2388s0030, SapurV1A.1304s0030, SapurV1A.0258s0020, SapurV1A.2187s0010, SapurV1A.3295s0020, SapurV1A.0216s0070, SapurV1A.0057s0090, SapurV1A.0364s0030, SapurV1A.1019s0070,
SapurV1A.0386s0060, SapurV1A.2641s0040, SapurV1A.0094s0200, SapurV1A.0262s0400, SapurV1A.0053s0850, SapurV1A.0026s0370, SapurV1A.0147s0420, SapurV1A.1076s0050, SapurV1A.0011s0430, SapurV1A.0801s0070, SapurV1A.1204s0030, SapurV1A.0017s0150, SapurV1A.3248s0010, SapurV1A.1913s0020, SapurV1A.0561s0210, SapurV1A.3299s0010, SapurV1A.1487s0010, SapurV1A.0370s0030, SapurV1A.0888s0040, SapurV1A.0826s0010, SapurV1A.0063s0180, SapurV1A.0135s0170, SapurV1A.3361s0020, SapurV1A.0667s0170, SapurV1A.0009s1240,
SapurV1A.0089s0070, SapurV1A.2240s0040, SapurV1A.0371s0290, SapurV1A.0038s0790, SapurV1A.0914s0100, SapurV1A.1971s0010, SapurV1A.1092s0160, SapurV1A.0295s0290, SapurV1A.0009s0140, SapurV1A.1216s0030, SapurV1A.3695s0010, SapurV1A.0802s0060, SapurV1A.0124s0060, SapurV1A.2150s0020, SapurV1A.2996s0010, SapurV1A.0700s0040, SapurV1A.0052s0360, SapurV1A.0234s0090, SapurV1A.0719s0040, SapurV1A.0191s0210, SapurV1A.1040s0100, SapurV1A.0676s0140, SapurV1A.0860s0050, SapurV1A.0184s0390, SapurV1A.0119s0520,
SapurV1A.1217s0050, SapurV1A.0236s0480, SapurV1A.0093s0630, SapurV1A.0933s0040, SapurV1A.1545s0040, SapurV1A.0028s0190, SapurV1A.0098s0160, SapurV1A.0169s0220, SapurV1A.0001s0020, SapurV1A.1965s0010, SapurV1A.0027s0580, SapurV1A.1733s0030, SapurV1A.0845s0150, SapurV1A.0633s0320, SapurV1A.1862s0010, SapurV1A.0885s0040, SapurV1A.0020s0740, SapurV1A.0341s0060, SapurV1A.0075s0170, SapurV1A.6391s0010, SapurV1A.0530s0040, SapurV1A.0147s0130, SapurV1A.0001s2100, SapurV1A.0276s0120, SapurV1A.1078s0020,
SapurV1A.0054s0550, SapurV1A.1741s0020, SapurV1A.0072s0280, SapurV1A.0061s0480, SapurV1A.1738s0010, SapurV1A.1428s0070, SapurV1A.0340s0170, SapurV1A.0783s0030, SapurV1A.0390s0060, SapurV1A.0163s0090, SapurV1A.0289s0210, SapurV1A.0602s0120, SapurV1A.0994s0040, SapurV1A.1648s0090, SapurV1A.0192s0080, SapurV1A.0046s0270, SapurV1A.1407s0010, SapurV1A.3903s0020, SapurV1A.0038s0690, SapurV1A.1531s0010, SapurV1A.0222s0130, SapurV1A.3173s0010, SapurV1A.0681s0010, SapurV1A.1795s0020, SapurV1A.0245s0040,
SapurV1A.0460s0170, SapurV1A.0402s0060, SapurV1A.0949s0130, SapurV1A.0710s0200, SapurV1A.0280s0310, SapurV1A.0078s0130, SapurV1A.1209s0030, SapurV1A.0669s0050, SapurV1A.0790s0190, SapurV1A.0012s0970, SapurV1A.0238s0030, SapurV1A.0192s0030, SapurV1A.0637s0160, SapurV1A.3333s0010, SapurV1A.0064s0080, SapurV1A.0460s0160, SapurV1A.0173s0110, SapurV1A.0552s0040, SapurV1A.0427s0160, SapurV1A.4150s0010, SapurV1A.0233s0180, SapurV1A.0389s0220, SapurV1A.1772s0010, SapurV1A.0260s0220, SapurV1A.0369s0020,
SapurV1A.0142s0340, SapurV1A.0279s0100, SapurV1A.0444s0130, SapurV1A.0016s0720, SapurV1A.0059s0170, SapurV1A.5148s0010, SapurV1A.0317s0140, SapurV1A.0380s0110, SapurV1A.0377s0110, SapurV1A.0365s0220, SapurV1A.0048s0140, SapurV1A.0009s0390, SapurV1A.0210s0100, SapurV1A.0004s0260, SapurV1A.1430s0050, SapurV1A.0615s0010, SapurV1A.0672s0180, SapurV1A.0488s0060, SapurV1A.0004s0670, SapurV1A.0097s0150, SapurV1A.1959s0010, SapurV1A.6053s0010, SapurV1A.1095s0110, SapurV1A.0017s0080, SapurV1A.0657s0090,
SapurV1A.1881s0020, SapurV1A.3905s0010, SapurV1A.0764s0120, SapurV1A.0533s0130, SapurV1A.0032s0090, SapurV1A.0760s0140, SapurV1A.3341s0010, SapurV1A.0983s0050, SapurV1A.0140s0490, SapurV1A.0313s0100, SapurV1A.0106s0380, SapurV1A.0001s1750, SapurV1A.0078s0230, SapurV1A.0403s0050, SapurV1A.0277s0150, SapurV1A.0577s0220, SapurV1A.0325s0240, SapurV1A.0150s0050, SapurV1A.0139s0350, SapurV1A.0093s0490, SapurV1A.0946s0030, SapurV1A.1492s0040, SapurV1A.0495s0100, SapurV1A.1154s0070, SapurV1A.1523s0070,
SapurV1A.0025s0240, SapurV1A.0239s0320, SapurV1A.0129s0190, SapurV1A.0463s0140, SapurV1A.0013s0130, SapurV1A.0289s0130, SapurV1A.2368s0030, SapurV1A.0125s0060, SapurV1A.0798s0130, SapurV1A.0156s0210, SapurV1A.0192s0250, SapurV1A.1976s0030, SapurV1A.0134s0220, SapurV1A.0166s0180, SapurV1A.0220s0250, SapurV1A.1092s0010, SapurV1A.1055s0140, SapurV1A.0041s0220, SapurV1A.0657s0080, SapurV1A.0932s0150, SapurV1A.0603s0050, SapurV1A.0485s0170, SapurV1A.4314s0010, SapurV1A.0464s0060, SapurV1A.1648s0030,
SapurV1A.0344s0080, SapurV1A.0126s0260, SapurV1A.0136s0520, SapurV1A.2134s0010, SapurV1A.1809s0020, SapurV1A.0056s0330, SapurV1A.0220s0390, SapurV1A.0020s0720, SapurV1A.0559s0020, SapurV1A.1412s0020, SapurV1A.0321s0030, SapurV1A.1870s0030, SapurV1A.0246s0040, SapurV1A.0468s0110, SapurV1A.0046s0200, SapurV1A.1170s0100, SapurV1A.0002s1070, SapurV1A.4896s0010, SapurV1A.0027s0470, SapurV1A.0460s0190, SapurV1A.0080s0350, SapurV1A.1360s0030, SapurV1A.1615s0090, SapurV1A.1334s0080, SapurV1A.3480s0020,
SapurV1A.0036s0400, SapurV1A.0382s0190, SapurV1A.1377s0080, SapurV1A.0071s0390, SapurV1A.0068s0740, SapurV1A.0933s0010, SapurV1A.0222s0210, SapurV1A.2860s0020, SapurV1A.0236s0350, SapurV1A.0490s0040, SapurV1A.0009s0640, SapurV1A.0027s0860, SapurV1A.0862s0120, SapurV1A.0273s0230, SapurV1A.0040s0560, SapurV1A.0622s0150, SapurV1A.0215s0080, SapurV1A.0090s0770, SapurV1A.1430s0090, SapurV1A.1532s0060, SapurV1A.0030s0180, SapurV1A.0402s0170, SapurV1A.1149s0100, SapurV1A.1747s0020, SapurV1A.0106s0270,
SapurV1A.1056s0030, SapurV1A.0212s0170, SapurV1A.0442s0250, SapurV1A.0815s0010, SapurV1A.0078s0200, SapurV1A.0228s0110, SapurV1A.0050s0440, SapurV1A.0088s0650, SapurV1A.1541s0020, SapurV1A.0643s0060, SapurV1A.0249s0110, SapurV1A.0198s0180, SapurV1A.1505s0030, SapurV1A.0028s0100, SapurV1A.0633s0250, SapurV1A.0085s0170, SapurV1A.0159s0110, SapurV1A.0825s0010, SapurV1A.2549s0040, SapurV1A.0603s0020, SapurV1A.1172s0100, SapurV1A.0341s0100, SapurV1A.0215s0140, SapurV1A.0013s0580, SapurV1A.2929s0010,
SapurV1A.0620s0080, SapurV1A.4388s0010, SapurV1A.0755s0220, SapurV1A.0537s0200, SapurV1A.0573s0150, SapurV1A.0013s0570, SapurV1A.0015s0860, SapurV1A.0129s0400, SapurV1A.0095s0370, SapurV1A.0506s0170, SapurV1A.1226s0040, SapurV1A.1981s0020, SapurV1A.0618s0160, SapurV1A.2848s0010, SapurV1A.0038s0590, SapurV1A.0306s0200, SapurV1A.0001s0190, SapurV1A.0021s0310, SapurV1A.0536s0030, SapurV1A.0601s0210, SapurV1A.0784s0170, SapurV1A.0003s0910, SapurV1A.1596s0020, SapurV1A.1342s0110, SapurV1A.0923s0150,
SapurV1A.0049s0060, SapurV1A.0147s0460, SapurV1A.3590s0010, SapurV1A.1617s0010, SapurV1A.0019s0190, SapurV1A.3517s0010, SapurV1A.0423s0240, SapurV1A.0089s0120, SapurV1A.1362s0040, SapurV1A.0015s1000, SapurV1A.0018s0630, SapurV1A.0588s0010, SapurV1A.0200s0120, SapurV1A.0066s0230, SapurV1A.1047s0030, SapurV1A.0732s0040, SapurV1A.3728s0010, SapurV1A.0356s0150, SapurV1A.0277s0240, SapurV1A.0149s0250, SapurV1A.0098s0170, SapurV1A.0090s0150, SapurV1A.0041s0260, SapurV1A.0707s0010, SapurV1A.1120s0050,
SapurV1A.0509s0060, SapurV1A.0941s0010, SapurV1A.0029s0560, SapurV1A.0320s0140, SapurV1A.0137s0130, SapurV1A.0871s0110, SapurV1A.0290s0130, SapurV1A.2583s0020, SapurV1A.0365s0160, SapurV1A.0586s0030, SapurV1A.0779s0050, SapurV1A.0587s0020, SapurV1A.0037s0490, SapurV1A.1304s0050, SapurV1A.0656s0050, SapurV1A.1070s0050, SapurV1A.2987s0030, SapurV1A.0760s0150, SapurV1A.1022s0150, SapurV1A.0542s0110, SapurV1A.0510s0210, SapurV1A.0354s0010, SapurV1A.0118s0240, SapurV1A.1129s0070, SapurV1A.2354s0010,
SapurV1A.0032s0500, SapurV1A.2935s0010, SapurV1A.0451s0170, SapurV1A.1188s0010, SapurV1A.0037s0390, SapurV1A.0348s0300, SapurV1A.0114s0360, SapurV1A.0003s0160, SapurV1A.3060s0010, SapurV1A.0521s0020, SapurV1A.0083s0100, SapurV1A.0447s0100, SapurV1A.3319s0010, SapurV1A.0485s0080, SapurV1A.0223s0280, SapurV1A.0353s0010, SapurV1A.0850s0070, SapurV1A.4094s0010, SapurV1A.1392s0030, SapurV1A.0005s1230, SapurV1A.0779s0060, SapurV1A.0496s0050, SapurV1A.0609s0180, SapurV1A.0218s0200, SapurV1A.0094s0400,
SapurV1A.0002s0630, SapurV1A.0060s0450, SapurV1A.0895s0080, SapurV1A.0211s0140, SapurV1A.2811s0010, SapurV1A.0917s0120, SapurV1A.0011s0680, SapurV1A.0823s0060, SapurV1A.0210s0150, SapurV1A.0267s0220, SapurV1A.0341s0030, SapurV1A.0079s0530, SapurV1A.0058s0500, SapurV1A.0065s0560, SapurV1A.0445s0190, SapurV1A.0067s0360, SapurV1A.0322s0160, SapurV1A.0004s0740, SapurV1A.1213s0040, SapurV1A.0341s0110, SapurV1A.0323s0130, SapurV1A.0750s0140, SapurV1A.0537s0020, SapurV1A.1631s0030, SapurV1A.0200s0240
